Organism: Qipengyuania pelagi. Proteins placed by automatic annotation (unreviewed entries).

Member: molybdopterin synthase (EC 2.8.1.12). Genes: GRI47_07365 (A0A844Y6K6)
  2 [molybdopterin-synthase sulfur-carrier protein]-C-terminal-Gly-aminoethanethioate + cyclic pyranopterin phosphate + H2O = molybdopterin + 2 [molybdopterin-synthase sulfur-carrier protein]-C-terminal Gly-Gly + 2 H(+) [RHEA:26333]
Member: molybdopterin molybdotransferase (EC 2.10.1.1). Genes: GRI47_05430 (A0A844Y7K6)
  adenylyl-molybdopterin + molybdate = Mo-molybdopterin + AMP + H(+) [RHEA:35047]
Member: GTP 3',8-cyclase (EC 4.1.99.22). Genes: moaA (GRI47_07375, A0A844Y7L9)
  GTP + AH2 + S-adenosyl-L-methionine = (8S)-3',8-cyclo-7,8-dihydroguanosine 5'-triphosphate + 5'-deoxyadenosine + L-methionine + A + H(+) [RHEA:49576]
Member: cyclic pyranopterin monophosphate synthase (EC 4.6.1.17). Genes: moaC (GRI47_05425, A0A844Y8V4)
  (8S)-3',8-cyclo-7,8-dihydroguanosine 5'-triphosphate = cyclic pyranopterin phosphate + diphosphate [RHEA:49580]
Other members. Genes: moaB (GRI47_05830, A0A844Y7T5)

Pathway: molybdopterin biosynthesis (cofactor biosynthesis) in Qipengyuania pelagi.
